Organism: Zea mays
Source: MapMan bin assignment (PLAZA 5.0)

Component TAF5 (2):
LOC100501797, Zm00001eb259920

Component TAF6 (1):
- LOC100217288 (uncharacterized LOC100217288)

Component TAF9 (2):
- LOC100191949 (transcription initiation factor TFIID subunit 9B)
- LOC100193677 (Transcription initiation factor TFIID subunit 9)

Component TAF10 (1):
LOC100281967

Component TAF12 (3):
LOC100275267, LOC103650984, LOC100383633

MapMan bin: RNA biosynthesis > RNA polymerase II-dependent transcription > transcription co-activation > TAF module shared with SAGA/TFIId complexes
Identifier: 15.3.4.1
Parent bin: RNA biosynthesis > RNA polymerase II-dependent transcription > transcription co-activation
Child terms with annotated genes: RNA biosynthesis > RNA polymerase II-dependent transcription > transcription co-activation > TAF module shared with SAGA/TFIId complexes > component TAF5 (2); RNA biosynthesis > RNA polymerase II-dependent transcription > transcription co-activation > TAF module shared with SAGA/TFIId complexes > component TAF6 (1); RNA biosynthesis > RNA polymerase II-dependent transcription > transcription co-activation > TAF module shared with SAGA/TFIId complexes > component TAF9 (2); RNA biosynthesis > RNA polymerase II-dependent transcription > transcription co-activation > TAF module shared with SAGA/TFIId complexes > component TAF10 (1); RNA biosynthesis > RNA polymerase II-dependent transcription > transcription co-activation > TAF module shared with SAGA/TFIId complexes > component TAF12 (3)
